Organism: Epicoccum nigrum. Proteins placed by automatic annotation (unreviewed entries).

Sub-pathway: L-glutamate 5-semialdehyde from L-glutamate
Step 2 of 2: glutamate-5-semialdehyde dehydrogenase (EC 1.2.1.41). Genes: B5807_05739 (A0A1Y2LZC4)
  L-glutamate 5-semialdehyde + phosphate + NADP(+) = L-glutamyl 5-phosphate + NADPH + H(+) [RHEA:19541]

Sub-pathway: L-glutamate 5-semialdehyde from L-ornithine
Step 1 of 1: ornithine aminotransferase (EC 2.6.1.13). Genes: B5807_01558 (A0A1Y2MEJ4)
  a 2-oxocarboxylate + L-ornithine = L-glutamate 5-semialdehyde + an L-alpha-amino acid [RHEA:13877]

Sub-pathway: L-proline from L-glutamate 5-semialdehyde
Step 1 of 1: pyrroline-5-carboxylate reductase (EC 1.5.1.2). Genes: B5807_07809 (A0A1Y2LYT9)
  L-proline + NADP(+) = (S)-1-pyrroline-5-carboxylate + NADPH + 2 H(+) [RHEA:14109]

Pathway: L-proline biosynthesis (amino-acid biosynthesis) in Epicoccum nigrum.
